linoleate biosynthesis I (plants)

Organism: Cucumis sativus
Source: CucumberCyc enzyme list, placed on PMN pathways by enzyme name (computationally predicted pathway/genome database)

Identifier: PWY-5995
Pathway class: Linoleate Biosynthesis
Linked pathways: oleoyl-CoA -> oleate biosynthesis I (plants); a [glycerolipid]-linoleate -> α-linolenate biosynthesis I (plants and red algae)
Evidence in the reference record: curator inference

Summary (from the reference record of this pathway):
Linoleate (18:2) is a polyunsaturated fatty acid that is abundant in many vegetable oils, especially safflower and sunflower oils. It is an essential dietary requirement for all mammals that lack the delta12 desaturase that produces it. Linolenate (18:3), a further desaturated form from linoleate is the precursor of plant hormone jasmonic acids. Linoleate is derived from oleate (18:1). The second double bound was inserted after oleate is attached to lipids (see glycolipid desaturation, phospholipid desaturation). As depicted here, free oleate after released from oleoyl-[acp], is activated as oleoyl-CoA. Oleoyl-CoA is then incorporated into lipids and is further desaturated to linoleoyl groups.

Steps:
1. oleoyl-CoA + a glycerolipid <=> a [glycerolipid]-oleate + coenzyme A (EC 2.3.1.23; RXN-9670)
   no enzyme is linked to this step in the database
2. a [glycerolipid]-oleate + 2 reduced ferredoxin [iron-sulfur] cluster + dioxygen + 2 H+ => a [glycerolipid]-linoleate + 2 oxidized ferredoxin [iron-sulfur] cluster + 2 H2O (EC 1.14.19.23; RXN-16036)
   no enzyme is linked to this step in the database
3. a [glycerolipid]-oleate + 2 ferrocytochrome b5 + dioxygen + 2 H+ => a [glycerolipid]-linoleate + 2 ferricytochrome b5 + 2 H2O (EC 1.14.19.22; RXN-9669)
   enzyme: oleoyl-lipid 12-desaturase, encoded by Cucsa.242720, Cucsa.351050
   follows step 1
4. a [glycerolipid]-linoleate + coenzyme A => linoleoyl-CoA + a glycerolipid (EC 2.3.1.23; RXN-16045)
   no enzyme is linked to this step in the database
   follows step 2

Genes (2): Cucsa.242720, Cucsa.351050
